Protoheme biosynthesis in Jeotgalicoccus halotolerans

Class: Porphyrin-containing compound metabolism. Proteins placed by automatic annotation (unreviewed entries).

Member: coproporphyrinogen III oxidase (coproporphyrin-forming) (EC 1.3.3.15). Genes: DFR63_0277 (A0A3E0AZV3)
  coproporphyrinogen III + 3 O2 = coproporphyrin III + 3 H2O2 [RHEA:43436]
Member: coproporphyrin ferrochelatase (EC 4.99.1.9). Genes: cpfC (DFR63_0276, A0A3E0B298)
  Fe-coproporphyrin III + 2 H(+) = coproporphyrin III + Fe(2+) [RHEA:49572]
